# Ptpn14
Organism: Rattus norvegicus (translated from human by orthology)
Identifier: A0A0G2K2N0

Regulation collected from pathway and interaction resources:
- A6J4J4 acts on Ptpn14 [SPIKE; PMID 17525332]
- A0A0G2JSI8 regulates transcription of Ptpn14 [HTRIdb; PMID 20610535]
- Foxp3 regulates transcription of Ptpn14 [HTRIdb; PMID 20554955]
- Binding partners, no direction known: Yap1 [HINT, IntAct, Lit-BM-17; PMID 22948661, 24255178, 24366813, 25283809, 27432908, 33961781]; Ywhag [HINT, HPRD; PMID 15324660, 33961781, 35271311, 36931259]